A KEGG organism pathway
Organism: Achromobacter spanius (Prokaryotes > Bacteria > Betaproteobacteria > Achromobacter)
Derived from the reference map by orthology, which does not show that the pathway is active here.

[Reaction sequence 1]
Step 1: Pyruvate + Thiamin diphosphate => 2-(alpha-Hydroxyethyl)thiamine diphosphate. Pyruvate + Thiamin diphosphate <=> 2-(alpha-Hydroxyethyl)thiamine diphosphate + CO2 (R00014, EC 1.2.4.1). Catalysed by pyruvate dehydrogenase E1 component: aceE (CVS48_15590), aceE (CVS48_16680), CVS48_27860.
Step 2: 2-(alpha-Hydroxyethyl)thiamine diphosphate + Enzyme N6-(lipoyl)lysine <=> [Dihydrolipoyllysine-residue acetyltransferase] S-acetyldihydrolipoyllysine + Thiamin diphosphate (R03270, EC 1.2.4.1). Catalysed by pyruvate dehydrogenase E1 component: aceE, CVS48_27860.
Step 3: [Dihydrolipoyllysine-residue acetyltransferase] S-acetyldihydrolipoyllysine => Acetyl-CoA + Enzyme N6-(dihydrolipoyl)lysine. Acetyl-CoA + Enzyme N6-(dihydrolipoyl)lysine <=> CoA + [Dihydrolipoyllysine-residue acetyltransferase] S-acetyldihydrolipoyllysine (R02569, EC 2.3.1.12). Catalysed by pyruvate dehydrogenase E2 component (dihydrolipoyllysine-residue acetyltransferase): CVS48_08920, CVS48_09275, aceF (CVS48_16685).
  Alternative to steps 1-3: Pyruvate => Acetyl-CoA. Pyruvate + CoA + NAD+ <=> Acetyl-CoA + CO2 + NADH + H+ (R00209, EC 1.2.1.104). Catalysed by pyruvate dehydrogenase E1 component: aceE, CVS48_27860; dihydrolipoyl dehydrogenase: lpdA (CVS48_09270), lpdA (CVS48_16085), lpdA (CVS48_16690), CVS48_19750, lpdA (CVS48_27800); pyruvate dehydrogenase E2 component (dihydrolipoyllysine-residue acetyltransferase): CVS48_08920, CVS48_09275, aceF.
Step 4: Enzyme N6-(dihydrolipoyl)lysine <=> Enzyme N6-(lipoyl)lysine. Enzyme N6-(dihydrolipoyl)lysine + NAD+ <=> Enzyme N6-(lipoyl)lysine + NADH + H+ (R07618, EC 1.8.1.4). Catalysed by dihydrolipoyl dehydrogenase: lpdA, CVS48_19750.

[Reaction sequence 2]
Step 1: Octanoyl-[acp] => [Lipoyl-carrier protein E2]-N6-octanoyl-L-lysine. Octanoyl-[acp] + Lipoyl-carrier protein E2 <=> [Lipoyl-carrier protein E2]-N6-octanoyl-L-lysine + Acyl-carrier protein (R12427, EC 2.3.1.181). Catalysed by lipoyl(octanoyl) transferase: CVS48_07210.
Step 2: [Lipoyl-carrier protein E2]-N6-octanoyl-L-lysine => Enzyme N6-(dihydrolipoyl)lysine. [Lipoyl-carrier protein E2]-N6-octanoyl-L-lysine + [Fe-S] cluster scaffold protein carrying a [4Fe-4S]2+ cluster + 2 S-Adenosyl-L-methionine + 2 Reduced [2Fe-2S] ferredoxin + 8 H+ <=> Enzyme N6-(dihydrolipoyl)lysine + [Fe-S] cluster scaffold protein + 2 Hydrogen sulfide + 4 Fe2+ + 2 L-Methionine + 2 5'-Deoxyadenosine + 2 Oxidized [2Fe-2S] ferredoxin (R12423, EC 2.8.1.8). Catalysed by lipoyl synthase: lipA (CVS48_07225).
Step 3: From the substrate of step 1: Octanoyl-[acp] => [Glycine cleavage system H]-N6-octanoyl-L-lysine. Octanoyl-[acp] + Glycine cleavage system H <=> [Glycine cleavage system H]-N6-octanoyl-L-lysine + Acyl-carrier protein (R12428, EC 2.3.1.181). Catalysed by lipoyl(octanoyl) transferase: CVS48_07210.
Step 4: [Glycine cleavage system H]-N6-octanoyl-L-lysine => Dihydrolipoylprotein. [Glycine cleavage system H]-N6-octanoyl-L-lysine + [Fe-S] cluster scaffold protein carrying a [4Fe-4S]2+ cluster + 2 S-Adenosyl-L-methionine + 2 Reduced [2Fe-2S] ferredoxin + 8 H+ <=> Dihydrolipoylprotein + [Fe-S] cluster scaffold protein + 2 Hydrogen sulfide + 4 Fe2+ + 2 L-Methionine + 2 5'-Deoxyadenosine + 2 Oxidized [2Fe-2S] ferredoxin (R12424, EC 2.8.1.8). Catalysed by lipoyl synthase: lipA.

[Reaction sequence 3]
Step 1: Glycine + Lipoylprotein <=> [Protein]-S8-aminomethyldihydrolipoyllysine + CO2 (R03425, EC 1.4.4.2). Catalysed by glycine cleavage system P protein (glycine dehydrogenase): CVS48_10590.
Step 2: [Protein]-S8-aminomethyldihydrolipoyllysine + Tetrahydrofolate <=> Dihydrolipoylprotein + 5,10-Methylenetetrahydrofolate + Ammonia (R04125, EC 2.1.2.10). Catalysed by glycine cleavage system T protein (aminomethyltransferase): gcvT (CVS48_10580).
Step 3: Dihydrolipoylprotein <=> Lipoylprotein. Dihydrolipoylprotein + NAD+ <=> Lipoylprotein + NADH + H+ (R03815, EC 1.8.1.4). Catalysed by dihydrolipoyl dehydrogenase: lpdA, CVS48_19750.
Step 4: From the substrate of step 2: Glycine + Tetrahydrofolate => Ammonia + 5,10-Methylenetetrahydrofolate. Glycine + Tetrahydrofolate + NAD+ <=> 5,10-Methylenetetrahydrofolate + Ammonia + CO2 + NADH + H+ (R01221, EC 1.4.1.27). Catalysed by glycine cleavage system P protein (glycine dehydrogenase): CVS48_10590; dihydrolipoyl dehydrogenase: lpdA, CVS48_19750; glycine cleavage system T protein (aminomethyltransferase): gcvT; glycine cleavage system H protein: gcvH (CVS48_10585).

[Further reactions]
  Links Enzyme N6-(dihydrolipoyl)lysine + 2-Methylpropanoyl-CoA and [Dihydrolipoyllysine-residue (2-methylpropanoyl)transferase] S-(2-methylpropanoyl)dihydrolipoyllysine. 2-Methylpropanoyl-CoA + Enzyme N6-(dihydrolipoyl)lysine <=> CoA + [Dihydrolipoyllysine-residue (2-methylpropanoyl)transferase] S-(2-methylpropanoyl)dihydrolipoyllysine (R02662, EC 2.3.1.168). Catalysed by 2-oxoisovalerate dehydrogenase E2 component (dihydrolipoyl transacylase): CVS48_16080.
  Links Enzyme N6-(dihydrolipoyl)lysine + (S)-2-Methylbutanoyl-CoA and [Dihydrolipoyllysine-residue (2-methylpropanoyl)transferase] S-(2-methylbutanoyl)dihydrolipoyllysine. (S)-2-Methylbutanoyl-CoA + Enzyme N6-(dihydrolipoyl)lysine <=> CoA + [Dihydrolipoyllysine-residue (2-methylpropanoyl)transferase] S-(2-methylbutanoyl)dihydrolipoyllysine (R03174, EC 2.3.1.168). Catalysed by 2-oxoisovalerate dehydrogenase E2 component (dihydrolipoyl transacylase): CVS48_16080.
  Links Enzyme N6-(dihydrolipoyl)lysine + 3-Methylbutanoyl-CoA and [Dihydrolipoyllysine-residue (2-methylpropanoyl)transferase] S-(3-methylbutanoyl)dihydrolipoyllysine. 3-Methylbutanoyl-CoA + Enzyme N6-(dihydrolipoyl)lysine <=> CoA + [Dihydrolipoyllysine-residue (2-methylpropanoyl)transferase] S-(3-methylbutanoyl)dihydrolipoyllysine (R04097, EC 2.3.1.168). Catalysed by 2-oxoisovalerate dehydrogenase E2 component (dihydrolipoyl transacylase): CVS48_16080.
  2-Oxoglutarate + Thiamin diphosphate => 3-Carboxy-1-hydroxypropyl-ThPP. 2-Oxoglutarate + Thiamin diphosphate <=> 3-Carboxy-1-hydroxypropyl-ThPP + CO2 (R00621, EC 1.2.4.2). Catalysed by 2-oxoglutarate dehydrogenase E1 component: sucA (CVS48_27810).
  3-Carboxy-1-hydroxypropyl-ThPP + Enzyme N6-(lipoyl)lysine <=> [Dihydrolipoyllysine-residue succinyltransferase] S-succinyldihydrolipoyllysine + Thiamin diphosphate (R03316, EC 1.2.4.2). Catalysed by 2-oxoglutarate dehydrogenase E1 component: sucA.
  Links Thiamin diphosphate + 3-Methyl-2-oxobutanoic acid and 2-Methyl-1-hydroxypropyl-ThPP. 3-Methyl-2-oxobutanoic acid + Thiamin diphosphate <=> 2-Methyl-1-hydroxypropyl-ThPP + CO2 (R07599, EC 1.2.4.4). Catalysed by 2-oxoisovalerate dehydrogenase E1 component subunit alpha: CVS48_16070; 2-oxoisovalerate dehydrogenase E1 component subunit beta: CVS48_16075; 2-oxoisovalerate dehydrogenase E1 component: CVS48_08905, CVS48_09285.
  Links 2-Methyl-1-hydroxypropyl-ThPP + Enzyme N6-(lipoyl)lysine and Thiamin diphosphate + [Dihydrolipoyllysine-residue (2-methylpropanoyl)transferase] S-(2-methylpropanoyl)dihydrolipoyllysine. 2-Methyl-1-hydroxypropyl-ThPP + Enzyme N6-(lipoyl)lysine <=> [Dihydrolipoyllysine-residue (2-methylpropanoyl)transferase] S-(2-methylpropanoyl)dihydrolipoyllysine + Thiamin diphosphate (R07600, EC 1.2.4.4). Catalysed by 2-oxoisovalerate dehydrogenase E1 component subunit alpha: CVS48_16070; 2-oxoisovalerate dehydrogenase E1 component subunit beta: CVS48_16075; 2-oxoisovalerate dehydrogenase E1 component: CVS48_08905, CVS48_09285.
  Links Thiamin diphosphate + 4-Methyl-2-oxopentanoate and 3-Methyl-1-hydroxybutyl-ThPP. 4-Methyl-2-oxopentanoate + Thiamin diphosphate <=> 3-Methyl-1-hydroxybutyl-ThPP + CO2 (R07601, EC 1.2.4.4). Catalysed by 2-oxoisovalerate dehydrogenase E1 component subunit alpha: CVS48_16070; 2-oxoisovalerate dehydrogenase E1 component subunit beta: CVS48_16075; 2-oxoisovalerate dehydrogenase E1 component: CVS48_08905, CVS48_09285.
  Links 3-Methyl-1-hydroxybutyl-ThPP + Enzyme N6-(lipoyl)lysine and Thiamin diphosphate + [Dihydrolipoyllysine-residue (2-methylpropanoyl)transferase] S-(3-methylbutanoyl)dihydrolipoyllysine. 3-Methyl-1-hydroxybutyl-ThPP + Enzyme N6-(lipoyl)lysine <=> [Dihydrolipoyllysine-residue (2-methylpropanoyl)transferase] S-(3-methylbutanoyl)dihydrolipoyllysine + Thiamin diphosphate (R07602, EC 1.2.4.4). Catalysed by 2-oxoisovalerate dehydrogenase E1 component subunit alpha: CVS48_16070; 2-oxoisovalerate dehydrogenase E1 component subunit beta: CVS48_16075; 2-oxoisovalerate dehydrogenase E1 component: CVS48_08905, CVS48_09285.
  Links Thiamin diphosphate + (S)-3-Methyl-2-oxopentanoic acid and 2-Methyl-1-hydroxybutyl-ThPP. (S)-3-Methyl-2-oxopentanoic acid + Thiamin diphosphate <=> 2-Methyl-1-hydroxybutyl-ThPP + CO2 (R07603, EC 1.2.4.4). Catalysed by 2-oxoisovalerate dehydrogenase E1 component subunit alpha: CVS48_16070; 2-oxoisovalerate dehydrogenase E1 component subunit beta: CVS48_16075; 2-oxoisovalerate dehydrogenase E1 component: CVS48_08905, CVS48_09285.
  Links 2-Methyl-1-hydroxybutyl-ThPP + Enzyme N6-(lipoyl)lysine and Thiamin diphosphate + [Dihydrolipoyllysine-residue (2-methylpropanoyl)transferase] S-(2-methylbutanoyl)dihydrolipoyllysine. 2-Methyl-1-hydroxybutyl-ThPP + Enzyme N6-(lipoyl)lysine <=> [Dihydrolipoyllysine-residue (2-methylpropanoyl)transferase] S-(2-methylbutanoyl)dihydrolipoyllysine + Thiamin diphosphate (R07604, EC 1.2.4.4). Catalysed by 2-oxoisovalerate dehydrogenase E1 component subunit alpha: CVS48_16070; 2-oxoisovalerate dehydrogenase E1 component subunit beta: CVS48_16075; 2-oxoisovalerate dehydrogenase E1 component: CVS48_08905, CVS48_09285.
  [Dihydrolipoyllysine-residue succinyltransferase] S-glutaryldihydrolipoyllysine => Enzyme N6-(dihydrolipoyl)lysine + Glutaryl-CoA. Glutaryl-CoA + Enzyme N6-(dihydrolipoyl)lysine <=> CoA + [Dihydrolipoyllysine-residue succinyltransferase] S-glutaryldihydrolipoyllysine (R02571, EC 2.3.1.61). Catalysed by 2-oxoglutarate dehydrogenase E2 component (dihydrolipoamide succinyltransferase): CVS48_27805.
  [Dihydrolipoyllysine-residue succinyltransferase] S-succinyldihydrolipoyllysine => Succinyl-CoA + Enzyme N6-(dihydrolipoyl)lysine. Succinyl-CoA + Enzyme N6-(dihydrolipoyl)lysine <=> CoA + [Dihydrolipoyllysine-residue succinyltransferase] S-succinyldihydrolipoyllysine (R02570, EC 2.3.1.61). Catalysed by 2-oxoglutarate dehydrogenase E2 component (dihydrolipoamide succinyltransferase): CVS48_27805.
  (R)-Lipoate => Lipoyl-AMP. ATP + (R)-Lipoate <=> Diphosphate + Lipoyl-AMP (R07770, EC 6.3.1.20). Catalysed by lipoate---protein ligase: CVS48_17355.
  Octanoic acid => [Lipoyl-carrier protein E2]-N6-octanoyl-L-lysine. ATP + Octanoic acid + Lipoyl-carrier protein E2 <=> [Lipoyl-carrier protein E2]-N6-octanoyl-L-lysine + AMP + Diphosphate (R12429, EC 6.3.1.20). Catalysed by lipoate---protein ligase: CVS48_17355.
  (R)-Lipoate => Lipoylprotein. ATP + (R)-Lipoate + Glycine cleavage system H <=> Lipoylprotein + AMP + Diphosphate (R12433, EC 6.3.1.20). Catalysed by lipoate---protein ligase: CVS48_17355.
  Dihydrolipoate => Dihydrolipoyl-AMP. ATP + Dihydrolipoate <=> Dihydrolipoyl-AMP + Diphosphate (R12434). Catalysed by lipoate---protein ligase: CVS48_17355.
  (R)-Lipoate => Enzyme N6-(lipoyl)lysine. ATP + (R)-Lipoate + Lipoyl-carrier protein E2 <=> Enzyme N6-(lipoyl)lysine + AMP + Diphosphate (R12449, EC 6.3.1.20). Catalysed by lipoate---protein ligase: CVS48_17355.

Name of this pathway: Lipoic acid metabolism - Achromobacter spanius
KEGG pathway asw00785
Class: Metabolism > Metabolism of cofactors and vitamins

[Modules complete in this genome]
  Glycine cleavage system (M00621)
  Pyruvate oxidation, pyruvate => acetyl-CoA (M00307)
  Lipoic acid biosynthesis, plants and bacteria, octanoyl-ACP => dihydrolipoyl-E2/H (M00881)
